Terpenoid backbone biosynthesis in Collinsella intestinalis DSM 13280
Subsystem of AGORA2 Collinsella intestinalis DSM 13280, a genome-scale metabolic model of Collinsella intestinalis DSM 13280, version 2.01. It holds 13 reactions and 9 genes.

- Glyceraldehyde 3-phosphate + H+ + Pyruvate -> CO2 + 1-deoxy-D-xylulose 5-phosphate in the cytosol. 1-deoxy-D-xylulose 5-phosphate synthase (EC 4.1.3.37), encoded by 521003.7.1401.peg. MetaNetX MNXR55306.
- 1-deoxy-D-xylulose 5-phosphate + H+ + NADPH <-> 2-C-methyl-D-erythritol 4-phosphate + NADP+ in the cytosol. 1-deoxy-D-xylulose reductoisomerase, reversible (EC 1.1.1.267), encoded by 521003.7.peg.1178. MetaNetX MNXR1818.
- 2-C-methyl-D-erythritol 4-phosphate + CTP + H+ -> 4-(cytidine 5-diphospho)-2-C-methyl-D-erythritol + Diphosphate in the cytosol. 2-C-methyl-D-erythritol 4-phosphate cytidylyltransferase (EC 2.7.7.60), encoded by 521003.7.peg.286 or 521003.7.peg.832. MetaNetX MNXR69431.
- 4-(cytidine 5-diphospho)-2-C-methyl-D-erythritol + ATP -> 2-phospho-4-(cytidine 5-diphospho)-2-C-methyl-D-erythritol + ADP + H+ in the cytosol. 4-(cytidine 5-diphospho)-2-C-methyl-D-erythritol kinase (EC 2.7.1.148), encoded by 521003.7.peg.293. MetaNetX MNXR1102.
- 2-phospho-4-(cytidine 5-diphospho)-2-C-methyl-D-erythritol -> 2-C-methyl-D-erythritol 2,4-cyclodiphosphate + CMP in the cytosol. 2-C-methyl-D-erythritol 2,4-cyclodiphosphate synthase (EC 4.6.1.12), encoded by 521003.7.peg.285. MetaNetX MNXR3474.
- 2-C-methyl-D-erythritol 2,4-cyclodiphosphate + NADH -> 1-hydroxy-2-methyl-2-(E)-butenyl 4-diphosphate + H2O + NAD+ in the cytosol. 2C-methyl-D-erythritol 2,4 cyclodiphosphate dehydratase (EC 1.17.7.1), encoded by 521003.7.peg.1176. MetaNetX MNXR55700.
- 1-hydroxy-2-methyl-2-(E)-butenyl 4-diphosphate + H+ + NADH -> Dimethylallyl diphosphate + H2O + NAD+ in the cytosol. 1-hydroxy-2-methyl-2-(E)-butenyl 4-diphosphate reductase (dmpp) (EC 1.17.1.2), encoded by 521003.7.peg.1164. MetaNetX MNXR68731.
- 1-hydroxy-2-methyl-2-(E)-butenyl 4-diphosphate + H+ + NADPH <-> Dimethylallyl diphosphate + H2O + NADP+ in the cytosol. 4-hydroxy-3-methylbut-2-enyl diphosphate reductase (NADP), reversible (EC 1.17.1.2), encoded by 521003.7.peg.1164. MetaNetX MNXR71767.
- 1-hydroxy-2-methyl-2-(E)-butenyl 4-diphosphate + H+ + NADH -> H2O + Isopentenyl diphosphate + NAD+ in the cytosol. 1-hydroxy-2-methyl-2-(E)-butenyl 4-diphosphate reductase (ipdp) (EC 1.17.1.2), encoded by 521003.7.peg.1164. MetaNetX MNXR55660.
- 2-trans,6-trans,10-trans-geranylgeranyl diphosphate(3-) + Isopentenyl diphosphate -> all-trans-Pentaprenyl diphosphate + Diphosphate in the cytosol. geranylgeranyltranstransferase (EC 2.5.1.81), encoded by 521003.7.peg.478. MetaNetX MNXR71442.
- Isopentenyl diphosphate + all-trans-Pentaprenyl diphosphate -> all-trans-Hexaprenyl diphosphate + Diphosphate in the cytosol. trans-pentaprenyltranstransferase (EC 2.5.1.90), encoded by 521003.7.peg.478. MetaNetX MNXR74519.
- all-trans-Hexaprenyl diphosphate + Isopentenyl diphosphate -> all-trans-Heptaprenyl diphosphate + Diphosphate in the cytosol. trans-hexaprenyltranstransferase (EC 2.5.1.30), encoded by 521003.7.peg.478. MetaNetX MNXR69238.
- 1-hydroxy-2-methyl-2-(E)-butenyl 4-diphosphate + H+ + NADPH -> H2O + Isopentenyl diphosphate + NADP+ in the cytosol. isopentenyl-diphosphateNAD(P)+ oxidoreductase (EC 1.17.1.2), encoded by 521003.7.peg.1164. MetaNetX MNXR57060.